# Coenzyme metabolism > iron-sulfur cluster assembly machinery > plastidial SUF system > assembly phase > SUF-SE sulfur transfer complex > cysteine desulfurase activator component SUF-E2/3

Organism: Lolium perenne
Source: MapMan bin assignment (PLAZA 5.0)

Genes assigned to this bin (1):
- V3.Lp_chr5_0G5958

Identifier: 7.11.1.1.2.3
Parent bin: Coenzyme metabolism > iron-sulfur cluster assembly machinery > plastidial SUF system > assembly phase > SUF-SE sulfur transfer complex
